Transport, Outer Membrane in Desulfobulbus japonicus DSM 18378
Subsystem of EMBL GEMs Desulfobulbus japonicus DSM 18378, a genome-scale metabolic model of Desulfobulbus japonicus DSM 18378. It holds 22 reactions and 15 genes.
The model file names no subsystems; reactions are grouped by the subsystem or pathway that their identifiers have in BiGG, VMH, KEGG or MetaCyc, so a group may be only a fragment of its pathway.

reaction | equation | compartment | EC | gene rule | PMID
1,3-propanediol transporter via diffusion (extracellular to periplasm) | 1,3-Propanediol [extracellular space] <=> 1,3-Propanediol [periplasm] | several | - | - | -
4-hydroxybenzaldehyde transport via diffusion (extracellular to periplasm) | 4-Hydroxybenzaldehyde [extracellular space] <=> 4-Hydroxybenzaldehyde [periplasm] | several | - | WP_028582490.1 or WP_051309984.1 | -
Arsenate transporter (extracellular to periplasm) | Arsenate [extracellular space] <=> Arsenate [periplasm] | several | - | WP_028582490.1 or WP_051309984.1 | -
Benzaldehyde transport via diffusion (Extra-organism to periplasm) | Benzaldehyde [periplasm] <=> Benzaldehyde [extracellular space] | several | - | WP_028582490.1 or WP_051309984.1 | -
Fatty acid (dodecanoate) transport via facilitated irreversible diffusion (extracellular to periplasm) | Dodecanoate (n-C12:0) [extracellular space] => Dodecanoate (n-C12:0) [periplasm] | several | - | WP_028579642.1 or WP_084813535.1 | -
Guanine transport via diffusion (extracellular to periplasm) | Guanine [extracellular space] <=> Guanine [periplasm] | several | - | WP_028582490.1 or WP_051309984.1 | -
Hexadecanoate transport via facilitated irreversible diffusion (extracellular to periplasm) | Hexadecanoate (n-C16:0) [extracellular space] => Hexadecanoate (n-C16:0) [periplasm] | several | - | WP_028579642.1 or WP_084813535.1 | -
Hexadecenoate transport via facilitated irreversible diffusion (extracellular to periplasm) | Hexadecenoate (n-C16:1) [extracellular space] => Hexadecenoate (n-C16:1) [periplasm] | several | - | WP_028579642.1 or WP_084813535.1 | -
4-hydroxyphenylacetate transport via diffusion (extracellular to periplasm) | 4-Hydroxyphenylacetate [extracellular space] <=> 4-Hydroxyphenylacetate [periplasm] | several | - | - | -
KDO(2)-lipid IV A transport via vector (periplasm to extracellular) | KDO(2)-lipid IV(A) [periplasm] => KDO(2)-lipid IV(A) [extracellular space] | several | - | - | -
Nitrogen exchange, diffusion (extra-organism to periplasm) | Nitrogen [extracellular space] <=> Nitrogen [periplasm] | several | - | WP_028582490.1 or WP_051309984.1 | -
Octadecanoate transport via facilitated irreversible diffusion (extracellular to periplasm) | Octadecanoate (n-C18:0) [extracellular space] => Octadecanoate (n-C18:0) [periplasm] | several | - | WP_028579642.1 or WP_084813535.1 | -
Octadecenoate (n-C18:1) transport via facilitated irreversible diffusion (extracellular to periplasm) | Octadecenoate (n-C18:1) [extracellular space] => Octadecenoate (n-C18:1) [periplasm] | several | - | WP_028579642.1 or WP_084813535.1 | -
Oxalate:Formate antiporter (extracellular to periplasm) | Oxalate [extracellular space] <=> Oxalate [periplasm] | several | - | WP_028582490.1 or WP_051309984.1 | -
Salmochelin S4 Fe III transport via ton system extracellular | H+ [periplasm] + Salmochelin-S4-Fe-III [extracellular space] => H+ [cytosol] + Salmochelin-S4-Fe-III [periplasm] | several | - | (WP_028580510.1 and WP_028581282.1 and WP_028581283.1 and WP_051308961.1) or (WP_028580516.1 and WP_028581282.1 and WP_028581283.1 and WP_028581543.1) or (WP_028581282.1 and WP_028581283.1 and WP_028581543.1 and WP_028582139.1) or (WP_028581282.1 and WP_028581283.1 and WP_028581543.1 and WP_051308961.1) | -
Toluene  outer membrane porin transport | Toluene [extracellular space] <=> Toluene [periplasm] | several | - | WP_028582490.1 or WP_051309984.1 | -
Tetradecanoate transport via facilitated irreversible diffusion (extracellular to periplasm) | Tetradecanoate (n-C14:0) [extracellular space] => Tetradecanoate (n-C14:0) [periplasm] | several | - | WP_028579642.1 or WP_084813535.1 | -
Tetradecenoate transport via facilitated irreversible diffusion (extracellular to periplasm) | Tetradecenoate (n-C14:1) [extracellular space] => Tetradecenoate (n-C14:1) [periplasm] | several | - | WP_028579642.1 or WP_084813535.1 | -
Novobiocin transport via diffusion (extracellular to periplasm) | Novobiocin [extracellular space] <=> Novobiocin [periplasm] | several | - | none (spontaneous) | -
Novobiocin transport via TolC system | H+ [periplasm] + Novobiocin [periplasm] => H+ [cytosol] + Novobiocin [extracellular space] | several | - | (WP_028580287.1 and WP_028580289.1 and WP_028581248.1) or (WP_028580287.1 and WP_028580289.1 and WP_028582118.1) | -
Rifampin transport via diffusion (extracellular to periplasm) | Rifampin [extracellular space] <=> Rifampin [periplasm] | several | - | none (spontaneous) | -
Rifampin transport via TolC system | H+ [periplasm] + Rifampin [periplasm] => H+ [cytosol] + Rifampin [extracellular space] | several | - | (WP_028580287.1 and WP_028580289.1 and WP_028581248.1) or (WP_028580287.1 and WP_028580289.1 and WP_028582118.1) | -